IMP biosynthesis via de novo pathway in Liquorilactobacillus sucicola DSM 21376 = JCM 15457

Class: Purine metabolism. Proteins placed by automatic annotation (unreviewed entries).

Sub-pathway: IMP from 5-formamido-1-(5-phospho-D-ribosyl)imidazole-4-carboxamide
Step 1 of 1: IMP cyclohydrolase (EC 3.5.4.10); phosphoribosylaminoimidazolecarboxamide formyltransferase (EC 2.1.2.3). Genes: purH (FD15_GL001682, A0A023CUF3)
  IMP + H2O = 5-formamido-1-(5-phospho-D-ribosyl)imidazole-4-carboxamide [RHEA:18445]
  (6R)-10-formyltetrahydrofolate + 5-amino-1-(5-phospho-beta-D-ribosyl)imidazole-4-carboxamide = 5-formamido-1-(5-phospho-D-ribosyl)imidazole-4-carboxamide + (6S)-5,6,7,8-tetrahydrofolate [RHEA:22192]

Sub-pathway: N(1)-(5-phospho-D-ribosyl)glycinamide from 5-phospho-alpha-D-ribose 1-diphosphate
Step 1 of 2: amidophosphoribosyltransferase (EC 2.4.2.14). Genes: purF (FD15_GL001679, A0A023CTU7)
  5-phospho-beta-D-ribosylamine + L-glutamate + diphosphate = 5-phospho-alpha-D-ribose 1-diphosphate + L-glutamine + H2O [RHEA:14905]
Step 2 of 2: phosphoribosylamine--glycine ligase (EC 6.3.4.13). Genes: purD (FD15_GL001683, A0A023CTV9)
  5-phospho-beta-D-ribosylamine + glycine + ATP = N(1)-(5-phospho-beta-D-ribosyl)glycinamide + ADP + phosphate + H(+) [RHEA:17453]

Sub-pathway: N(2)-formyl-N(1)-(5-phospho-D-ribosyl)glycinamide from N(1)-(5-phospho-D-ribosyl)glycinamide (10-formyl THF route)
Step 1 of 1: phosphoribosylglycinamide formyltransferase 1 (EC 2.1.2.2). Genes: purN (FD15_GL001681, A0A023CUL0)
  N(1)-(5-phospho-beta-D-ribosyl)glycinamide + (6R)-10-formyltetrahydrofolate = N(2)-formyl-N(1)-(5-phospho-beta-D-ribosyl)glycinamide + (6S)-5,6,7,8-tetrahydrofolate + H(+) [RHEA:15053]

Sub-pathway: 5-amino-1-(5-phospho-D-ribosyl)imidazole from N(2)-formyl-N(1)-(5-phospho-D-ribosyl)glycinamide
Step 1 of 2: phosphoribosylformylglycinamidine synthase (EC 6.3.5.3). Genes: purL (FD15_GL001678, A0A0R2DM38)
  N(2)-formyl-N(1)-(5-phospho-beta-D-ribosyl)glycinamide + L-glutamine + ATP + H2O = 2-formamido-N(1)-(5-O-phospho-beta-D-ribosyl)acetamidine + L-glutamate + ADP + phosphate + H(+) [RHEA:17129]
Step 1 of 2: phosphoribosylformylglycinamidine synthase (EC 6.3.5.3); glutaminase (EC 3.5.1.2). Genes: purQ (FD15_GL001677, A0A023CUF0)
  N(2)-formyl-N(1)-(5-phospho-beta-D-ribosyl)glycinamide + L-glutamine + ATP + H2O = 2-formamido-N(1)-(5-O-phospho-beta-D-ribosyl)acetamidine + L-glutamate + ADP + phosphate + H(+) [RHEA:17129]
  L-glutamine + H2O = L-glutamate + NH4(+) [RHEA:15889]
Step 2 of 2: phosphoribosylformylglycinamidine cyclo-ligase (EC 6.3.3.1). Genes: purM (FD15_GL001680, A0A023CTZ0)
  2-formamido-N(1)-(5-O-phospho-beta-D-ribosyl)acetamidine + ATP = 5-amino-1-(5-phospho-beta-D-ribosyl)imidazole + ADP + phosphate + H(+) [RHEA:23032]

Sub-pathway: 5-amino-1-(5-phospho-D-ribosyl)imidazole-4-carboxylate from 5-amino-1-(5-phospho-D-ribosyl)imidazole (N5-CAIR route)
Step 1 of 2: 5-(carboxyamino)imidazole ribonucleotide synthase (EC 6.3.4.18). Genes: purK (FD15_GL001673, A0A0R2DM16)
  5-amino-1-(5-phospho-beta-D-ribosyl)imidazole + hydrogencarbonate + ATP = 5-carboxyamino-1-(5-phospho-D-ribosyl)imidazole + ADP + phosphate + 2 H(+) [RHEA:19317]
Step 2 of 2: 5-(carboxyamino)imidazole ribonucleotide mutase (EC 5.4.99.18). Genes: purE (FD15_GL001672, A0A023CUK3)
  5-carboxyamino-1-(5-phospho-D-ribosyl)imidazole + H(+) = 5-amino-1-(5-phospho-D-ribosyl)imidazole-4-carboxylate [RHEA:13193]

Sub-pathway: 5-amino-1-(5-phospho-D-ribosyl)imidazole-4-carboxamide from 5-amino-1-(5-phospho-D-ribosyl)imidazole-4-carboxylate
Step 1 of 2: phosphoribosylaminoimidazolesuccinocarboxamide synthase (EC 6.3.2.6). Genes: purC (FD15_GL001675, A0A023CTY7)
  5-amino-1-(5-phospho-D-ribosyl)imidazole-4-carboxylate + L-aspartate + ATP = (2S)-2-[5-amino-1-(5-phospho-beta-D-ribosyl)imidazole-4-carboxamido]succinate + ADP + phosphate + 2 H(+) [RHEA:22628]
Step 2 of 2: adenylosuccinate lyase (EC 4.3.2.2). Genes: FD15_GL001674 (A0A0R2DWZ6)
  N(6)-(1,2-dicarboxyethyl)-AMP = fumarate + AMP [RHEA:16853]
  (2S)-2-[5-amino-1-(5-phospho-beta-D-ribosyl)imidazole-4-carboxamido]succinate = 5-amino-1-(5-phospho-beta-D-ribosyl)imidazole-4-carboxamide + fumarate [RHEA:23920]
